Riboflavin/FAD biosynthesis in Turneriella parva DSM 21527

Genome GCF_000266885.1 (Spirochaetota); 9 of 12 orthologous groups present.

- ribA, GTP cyclohydrolase II (COG0807; EC 3.5.4.25): TURPA_RS01095 (WP_014801436.1, 370 aa)
  GTP + 4 H2O = 2,5-diamino-6-hydroxy-4-(5-phosphoribosylamino)-pyrimidine + formate + 2 phosphate + 3 H(+)
- ArfB, 2-amino-5-formylamino-6-ribosylaminopyrimidin-4-one 5'-monophosphate deformylase (COG1402; EC 3.5.1.102): TURPA_RS14525 (WP_014804057.1, 314 aa)
  2-amino-5-formylamino-6-(5-phospho-D-ribosylamino)pyrimidin-4(3H)-one + H2O = 2,5-diamino-6-(1-D-ribosylamino)pyrimidin-4(3H)-one 5'-phosphate + formate + H(+)
- RibD1, Diaminohydroxyphosphoribosylaminopyrimidine deaminase (COG0117; EC 3.5.4.26): TURPA_RS21560 (WP_014802577.1, 400 aa)
  2,5-diamino-6-hydroxy-4-(5-phosphoribosylamino)-pyrimidine + H2O + H(+) = 5-amino-6-(5-phospho-D-ribosylamino)uracil + NH4(+)
- RibD2, 5-amino-6-(5-phosphoribosylamino)uracil reductase (COG1985; EC 1.1.1.193): TURPA_RS15680 (WP_281054986.1, 220 aa), TURPA_RS21560 (WP_014802577.1, 400 aa)
  5-amino-6-(5-phospho-D-ribitylamino)uracil + NADP(+) = 5-amino-6-(5-phospho-D-ribosylamino)uracil + NADPH + H(+)
- RibB, 3,4-dihydroxy-2-butanone 4-phosphate synthase (COG0108; EC 4.1.99.12): TURPA_RS01095 (WP_014801436.1, 370 aa)
  D-ribulose 5-phosphate = (2S)-2-hydroxy-3-oxobutyl phosphate + formate + H(+)
- RibE, 6,7-dimethyl-8-ribityllumazine synthase (COG0054; EC 2.5.1.78): TURPA_RS22580 (WP_014803739.1, 158 aa)
  (2S)-2-hydroxy-3-oxobutyl phosphate + 5-amino-6-(D-ribitylamino)uracil = 6,7-dimethyl-8-(1-D-ribityl)lumazine + phosphate + 2 H2O + H(+)
- RibC, Riboflavin synthase (COG0307; EC 2.5.1.9): TURPA_RS15950 (WP_014804339.1, 195 aa)
  2 6,7-dimethyl-8-(1-D-ribityl)lumazine + H(+) = 5-amino-6-(D-ribitylamino)uracil + riboflavin
- RibF1, FAD synthase (COG0196; EC 2.7.7.2): TURPA_RS19645 (WP_014805017.1, 314 aa)
  FMN + ATP + H(+) = FAD + diphosphate
- RibL, FAD synthase (COG0615; EC 2.7.7.2): TURPA_RS16005 (WP_014804349.1, 136 aa)
  FMN + ATP + H(+) = FAD + diphosphate
Not found in this genome: gch3 (COG2429), RibCA (COG1731), RifK (COG1339)
